Organism: Xenorhabdus beddingii. Proteins placed by automatic annotation (unreviewed entries).

Sub-pathway: (4-hydroxyphenyl)pyruvate from prephenate (NAD(+) route)
Step 1 of 1: prephenate dehydrogenase (EC 1.3.1.12); chorismate mutase (EC 5.4.99.5). Genes: Xbed_00948 (A0A1Y2SPH8)
  prephenate + NAD(+) = 3-(4-hydroxyphenyl)pyruvate + CO2 + NADH [RHEA:13869]
  chorismate = prephenate [RHEA:13897]

Pathway: L-tyrosine biosynthesis (amino-acid biosynthesis) in Xenorhabdus beddingii.
